HACE1: predicted functional interactions
Reactome functional interaction network. Organism: Homo sapiens.

- HACE1 has a predicted functional interaction (classifier score) with OPTN (0.91).